O-Antigen nucleotide sugar biosynthesis - Mycosarcoma maydis
KEGG pathway uma00541
Organism: Mycosarcoma maydis (Eukaryotes > Fungi > Basidiomycetes > Ustilaginomycetes)
Genes are placed on KEGG's reference pathway by orthology. The organism may not use every step.
Only part of this genome's gene assignments is listed here.
Class: Metabolism > Glycan biosynthesis and metabolism

## Reactions
- UDP-glucose => UDP-glucuronate. UDP-glucose + H2O + 2 NAD+ <=> UDP-glucuronate + 2 NADH + 2 H+ (R00286, EC 1.1.1.22). Catalysed by UDPglucose 6-dehydrogenase: UMAG_00118.
- D-Mannose 1-phosphate <=> GDP-mannose. GTP + D-Mannose 1-phosphate <=> Diphosphate + GDP-mannose (R00885, EC 2.7.7.13). Catalysed by mannose-1-phosphate guanylyltransferase: UMAG_10326.
- Ferricytochrome b5 => Ferrocytochrome b5. NADH + 2 Ferricytochrome b5 <=> NAD+ + 2 Ferrocytochrome b5 + H+ (R00100, EC 1.6.2.2). Catalysed by cytochrome-b5 reductase: UMAG_00646, UMAG_03775.
- D-Glucose 1-phosphate <=> UDP-glucose. UTP + D-Glucose 1-phosphate <=> Diphosphate + UDP-glucose (R00289, EC 2.7.7.9). Catalysed by UTP--glucose-1-phosphate uridylyltransferase: UMAG_05584.
- N-Acetyl-alpha-D-glucosamine 1-phosphate => UDP-N-acetyl-alpha-D-glucosamine. UTP + N-Acetyl-alpha-D-glucosamine 1-phosphate <=> Diphosphate + UDP-N-acetyl-alpha-D-glucosamine (R00416, EC 2.7.7.23). Catalysed by UDP-N-acetylglucosamine/UDP-N-acetylgalactosamine diphosphorylase: UMAG_11497.
